Pathway: Benzoate degradation - Rathayibacter rathayi
KEGG pathway rry00362
Organism: Rathayibacter rathayi (Prokaryotes > Bacteria > Actinomycetota > Rathayibacter)
The steps and any description are KEGG's general ones. This genome's genes are matched to them by orthology.
Class: Metabolism > Xenobiotics biodegradation and metabolism

## Reactions
  Catechol => 2-Hydroxymuconate semialdehyde. Catechol + Oxygen <=> 2-Hydroxymuconate semialdehyde (R00816, EC 1.13.11.2). Catalysed by catechol 2,3-dioxygenase: C1O28_12505.
  4-Hydroxy-2-oxopentanoate => Acetaldehyde + Pyruvate. Acetaldehyde + Pyruvate <=> 4-Hydroxy-2-oxopentanoate (R00750, EC 4.1.3.39). Catalysed by 4-hydroxy 2-oxovalerate aldolase: C1O28_07930.
  2-Hydroxymuconate <=> gamma-Oxalocrotonate (R03966, EC 5.3.2.6). Catalysed by 4-oxalocrotonate tautomerase: C1O28_07945.
  Glutaryl-CoA => Crotonoyl-CoA. Glutaryl-CoA + Electron-transferring flavoprotein <=> Crotonoyl-CoA + Reduced electron-transferring flavoprotein + CO2 (R02488, EC 1.3.8.6). Catalysed by glutaryl-CoA dehydrogenase: C1O28_09100.
  Acetoacetyl-CoA => Acetyl-CoA. 2 Acetyl-CoA <=> CoA + Acetoacetyl-CoA (R00238, EC 2.3.1.9). Catalysed by acetyl-CoA C-acetyltransferase: C1O28_03035.
  3-Sulfocatechol => 2-Hydroxymuconate. 3-Sulfocatechol + Oxygen + H2O <=> 2-Hydroxymuconate + Sulfite (R07795, EC 1.13.11.2). Catalysed by catechol 2,3-dioxygenase: C1O28_12505.

## Compounds on the reference map, across all species
Pyruvate; Acetyl-CoA; Oxaloacetate; Acetaldehyde; Catechol; Succinyl-CoA; Phenol; 4-Hydroxybenzoate; Benzoate; 2,3-Dihydroxybenzoate; 3,4-Dihydroxybenzoate; Acetoacetyl-CoA; Benzoyl-CoA; Glutaryl-CoA; Hydroquinone; 3-Hydroxybenzoate; 2-Hydroxy-2,4-pentadienoate; 2,5-Dihydroxybenzoate; 2-Hydroxymuconate semialdehyde; 3-Oxoadipate; Crotonoyl-CoA; Pimeloyl-CoA; (S)-3-Hydroxybutanoyl-CoA; 3-Carboxy-cis,cis-muconate; 2-Carboxy-2,5-dihydro-5-oxofuran-2-acetate; Benzene; Resorcinol; 2-Maleylacetate; 3-Oxoadipyl-CoA; Glutaconyl-1-CoA; cis,cis-Muconate; 2-Hydroxymuconate; 4-Methoxybenzoate; Benzene-1,2,4-triol; 4-Hydroxybenzoyl-CoA; gamma-Oxalocrotonate; 2-Oxo-2,3-dihydrofuran-5-acetate; 4-Hydroxy-2-oxopentanoate; 2-Pyrone-4,6-dicarboxylate; 3-Hydroxy-cis,cis-muconate; 4-Oxocyclohexanecarboxylate; cis-1,2-Dihydrobenzene-1,2-diol; 4-Carboxy-4-hydroxy-2-oxoadipate; (1E,3E)-4-Hydroxybuta-1,3-diene-1,2,4-tricarboxylate; trans-4-Hydroxycyclohexanecarboxylate; (1E)-4-Oxobut-1-ene-1,2,4-tricarboxylate; 3-Carboxy-2-hydroxymuconate semialdehyde; 4-Carboxy-2-hydroxymuconate semialdehyde; 3-Carboxy-2,5-dihydro-5-oxofuran-2-acetate; 2-Hydroxy-2-hydropyrone-4,6-dicarboxylate; Parapyruvate; 4-Methylene-2-oxoglutarate; (1R,6S)-1,6-Dihydroxycyclohexa-2,4-diene-1-carboxylate; Cyclohexa-1,5-diene-1-carbonyl-CoA; 2-Aminobenzenesulfonate; 3-Sulfocatechol; 3-Hydroxypimeloyl-CoA; 3-Oxopimeloyl-CoA; 6-Carboxyhex-2-enoyl-CoA; 6-Hydroxycyclohex-1-ene-1-carbonyl-CoA; Cyclohexa-2,5-diene-1-carbonyl-CoA; Cyclohexa-1,4-diene-1-carbonyl-CoA; Cyclohex-1-ene-1-carbonyl-CoA; 2-Hydroxycyclohexane-1-carbonyl-CoA; 2-Oxocyclohexane-1-carbonyl-CoA; 6-Oxocyclohex-1-ene-1-carbonyl-CoA; Cyclohexane-1-carboxylate; Cyclohexane-1-carbonyl-CoA; 5-Carboxy-2-pentenoyl-CoA; (S)-5-Oxo-2,5-dihydrofuran-2-acetate; 3,4-Didehydroadipyl-CoA; 3,4-Didehydroadipyl-CoA semialdehyde; 2,3-Epoxy-2,3-dihydrobenzoyl-CoA; 2,6-Dihydroxybenzoate; cis-4-Hydroxycyclohexane-1-carboxylate; 4-Oxocyclohex-2-ene-1-carboxylate; 4-Oxocyclohex-2,5-dienecarboxylate

## Related pathways
  Glycolysis / Gluconeogenesis; Citrate cycle (TCA cycle); Tyrosine metabolism; Phenylalanine metabolism; Chlorocyclohexane and chlorobenzene degradation; Folate biosynthesis
